# Predicted complex BTBD2-OTUD6B-TPPP2
Organism: Homo sapiens
Complex Portal accession: CPX-24465

Components:
TPPP2 (Tubulin polymerization-promoting protein family member 2, UniProt P59282)
OTUD6B (Deubiquitinase OTUD6B, UniProt Q8N6M0)
BTBD2 (BTB/POZ domain-containing protein 2, UniProt Q9BX70)

hu.MAP: huMAP3_12609.1
Evidence: machine learning method evidence used in automatic assertion (ECO:0008004)